Organism: Erigeron canadensis
Source: MapMan bin assignment (PLAZA 5.0)

Genes assigned to this bin (1):
- ECA233G3748

MapMan bin: Coenzyme metabolism > prenylquinone biosynthesis > ubiquinone biosynthesis > 4-hydroxybenzoate:polyprenyl diphosphate transferase (COQ2)
Identifier: 7.8.3.1
Parent bin: Coenzyme metabolism > prenylquinone biosynthesis > ubiquinone biosynthesis
